Model Exported from COBRA Toolbox (emilpaulitz/PCM): MetaCyc:uracil degradation I (reductive)
Organism: Adiantum capillus-veneris
3 reactions and 1 gene.

1. 5,6-Dihydrouracil:NADP+ oxidoreductase, EC 1.3.1.2
   NADP+ + 5,6-Dihydrouracil ⇌ NADPH + H+, proton + Uracil  (chloroplast)
   Genes: At3g17810
   Rhea 18093, 18094; KEGG R00978; MetaNetX MNXR198955

2. 3-ureidopropanoate amidohydrolase, EC 3.5.1.6
   H2O, water + H+, proton + 3-Ureidopropionate → CO2, carbon dioxide + Ammonia + beta-Alanine  (chloroplast)
   Genes: unknown gene
   Rhea 11184, 11185; KEGG R00905; MetaNetX MNXR96347
   Note: Evidence and GPR from Uniprot or BRENDA

3. 5,6-dihydrouracil amidohydrolase, EC 3.5.2.2
   H2O, water + 5,6-Dihydrouracil ⇌ 3-Ureidopropionate  (chloroplast)
   Genes: unknown gene
   Rhea 16121, 16122; KEGG R02269; MetaNetX MNXR97432
   Note: Evidence and GPR from Uniprot or BRENDA